# Mycolic acid biosynthesis - Chlamydia serpentis
KEGG pathway csee00074
Organism: Chlamydia serpentis (Prokaryotes > Bacteria > Chlamydiota > Chlamydia)
Genes are placed on KEGG's reference pathway by orthology. The organism may not use every step.
Class: Metabolism > Lipid metabolism

Mycolic acids are alpha-alkyl, beta-hydroxy long-chain fatty acids, which are essential components of the cell walls of mycobacteria and related bacteria such as Nocardia and Rhodococcus. The structures of mycolic acids are composed of a meromycolic chain and an alpha-branch. Functional groups and carbon chain lengths vary depending on the genus, species and strain levels of bacteria. Corynebacteria also synthesize mycolic acids, called corynomycolic acids, which are shorter and less modified than mycobacterial mycolic acids. In mycobacteria, the biosynthetic pathway starts with de novo synthesis and elongation of fatty acids by FAS I and FAS II, respectively. FAS II products undergo further elongation, desaturation and modification to produce meromycolic acids, while carboxylation of very-long-chain acyl-CoA further elongated by FAS I yields carboxyacyl-CoA (alpha-branch). Mycolic beta-ketoester formed by condensation of the activated meromycolic chain and the carboxylated acyl chain, upon reduction, leads to the mature mycolate, TMM (trehalose monomycolate). Mycolyltransferase (Ag85) then catalyzes the transfer of a mycolate from TMM to the cell wall arabinogalactan and to other TMMs to form mAGP and TDM (trehalose dimycolate), respectively.

## Reactions
  Malonyl-CoA + Acyl-carrier protein => Malonyl-[acyl-carrier protein]. Malonyl-CoA + Acyl-carrier protein <=> CoA + Malonyl-[acyl-carrier protein] (R01626, EC 2.3.1.39). Catalysed by [acyl-carrier-protein] S-malonyltransferase: fabD (C10C_0267).
  Apo-[acyl-carrier protein] => Acyl-carrier protein. CoA + Apo-[acyl-carrier protein] <=> Adenosine 3',5'-bisphosphate + Acyl-carrier protein (R01625, EC 2.7.8.7). Catalysed by holo-[acyl-carrier protein] synthase: acpS (C10C_0283).
